One subsystem of EMBL GEMs Listeria fleischmannii subsp coloradonensis TTU M1 001, a genome-scale metabolic model of Listeria fleischmannii subsp coloradonensis TTU M1 001: 5 reactions.
The model file names no subsystems; reactions are grouped by the subsystem or pathway that their identifiers have in BiGG, VMH, KEGG or MetaCyc, so a group may be only a fragment of its pathway.

reaction | equation | compartment | EC | gene rule | PMID
Acetyl CoA C acyltransferase  decanoyl CoA | Acetyl-CoA + Decanoyl CoA <-> 3-Oxododecanoyl-CoA + CoA | cytosol | 2.3.1.16 | - | -
Acetyl CoA C acyltransferase  dodecanoyl CoA | Acetyl-CoA + Dodecanoyl CoA n C120CoA <-> 3-Oxotetradecanoyl-CoA + CoA | cytosol | - | - | -
Acyl CoA dehydrogenase  decanoyl CoA | NAD+ + Decanoyl CoA <-> Trans-Dec-2-enoyl-CoA + H+ + NADH | cytosol | 1.1.1, 1.3.99.3 | - | -
Acyl CoA dehydrogenase  dodecanoyl CoA | NAD+ + Dodecanoyl CoA n C120CoA <-> H+ + NADH + Trans Dodec 2 enoyl CoA | cytosol | - | - | -
3 hydroxyacyl CoA dehydrogenase | NAD+ + 3-Hydroxy-2-methylpropanoate -> H+ + NADH + S Methylmalonate semialdehyde | cytosol | - | - | -

Subsystem: Lipids